Minicystis-rosea (paromita98/RECONSTRUCTION-OF-GENOME-SCALE-METABOLIC-MODEL): 2-methylcitrate cycle I
Organism: Minicystis rosea
7 reactions and 3 genes.

reaction | equation | compartment | EC | gene rule | PMID
rxn00289_c0: (2S,3R)-3-hydroxybutane-1,2,3-tricarboxylate pyruvate-lyase (succinate-forming) | Methylisocitrate <-> Pyruvate + Succinate | cytosol | 4.1.3.30 | - | -
rxn09402_c0: methyisocitrate lyase, mitochondrial | 2-Methylcitrate <-> Pyruvate + Succinate | cytosol | 4.1.3.30 | - | -
rxn00674_c0: Propanoate:CoA ligase (AMP-forming) | ATP + CoA + Propionate -> H+ + AMP + PPi + Propionyl-CoA | cytosol | 6.2.1.17 | NZ_CP016211_1_10889670_10887721 or NZ_CP016211_1_9541876_9543804 | -
rxn00679_c0: propanoyl-CoA:oxaloacetate C-propanoyltransferase (thioester-hydrolysing, 1-carboxyethyl-forming) | H2O + Oxaloacetate + Propionyl-CoA -> H+ + CoA + 2-Methylcitrate | cytosol | 2.3.3.5, 4.1.3.31 | - | -
rxn00986_c0: ATP:propanoate adenylyltransferase | ATP + Propionate -> PPi + Propionyladenylate | cytosol | 6.2.1.17 | NZ_CP016211_1_10889670_10887721 or NZ_CP016211_1_9541876_9543804 | -
rxn00675_c0: Propionyladenylate:CoA propionyltransferase | CoA + Propionyladenylate -> H+ + AMP + Propionyl-CoA | cytosol | 6.2.1.17 | NZ_CP016211_1_10889670_10887721 or NZ_CP016211_1_9541876_9543804 | -
rxn03061_c0: (2S,3R)-3-Hydroxybutane-1,2,3-tricarboxylate hydro-lyase | Methylisocitrate <-> H2O + cis-2-Methylaconitate | cytosol | 4.2.1.99 | NZ_CP016211_1_10531567_10528847 | -

Genes: NZ_CP016211_1_10889670_10887721, NZ_CP016211_1_9541876_9543804, NZ_CP016211_1_10531567_10528847